A KEGG organism pathway
Organism: Lysobacter capsici (Prokaryotes > Bacteria > other Gammaproteobacteria > Lysobacter)
The steps and any description are KEGG's general ones. This genome's genes are matched to them by orthology.

## Reactions
Homogentisate => 4-Maleylacetoacetate. Homogentisate + Oxygen <=> 4-Maleylacetoacetate (R02519, EC 1.13.11.5). Catalysed by homogentisate 1,2-dioxygenase: hmgA (LC55x_4435).
4-Maleylacetoacetate <=> 4-Fumarylacetoacetate (R03181, EC 5.2.1.2). Catalysed by maleylacetoacetate isomerase: maiA (LC55x_4391).
4-Fumarylacetoacetate => Fumarate + Acetoacetate. Acetoacetate + Fumarate <=> 4-Fumarylacetoacetate + H2O (R01364, EC 3.7.1.2). Catalysed by fumarylacetoacetate (FAA) hydrolase: LC55x_4392.
Acrylic acid => Propenoyl-CoA. Acetyl-CoA + Acrylic acid <=> Acetate + Propenoyl-CoA (R05509, EC 2.8.3.12). Catalysed by glutaconate CoA-transferase, subunit A: catI (LC55x_1053); glutaconate CoA-transferase, subunit B: catJ (LC55x_1054).
Acrylamide => Acrylic acid. Acrylic acid + Ammonia <=> Acrylamide + H2O (R05551, EC 3.5.1.4). Catalysed by amidase: LC55x_5539, pam (LC55x_3924).
2-Phenylacetamide => Phenylacetic acid. 2-Phenylacetamide + H2O <=> Phenylacetic acid + Ammonia (R02540, EC 3.5.1.4). Catalysed by amidase: LC55x_5539, pam.

Name of this pathway: Styrene degradation - Lysobacter capsici
KEGG pathway lcp00643
Class: Metabolism > Xenobiotics biodegradation and metabolism
